Porphyrin metabolism - Halomonas litopenaei
KEGG pathway hlb00860
Organism: Halomonas litopenaei (Prokaryotes > Bacteria > other Gammaproteobacteria > Halomonas)
Derived from the reference map by orthology, which does not show that the pathway is active here.
Only part of this genome's gene assignments is listed here.
Class: Metabolism > Metabolism of cofactors and vitamins

Heme biosynthesis, plants and bacteria, glutamate => heme (module M00121, partly present):
(1) L-Glutamate => L-Glutamyl-tRNA(Glu). tRNA(Glu) + L-Glutamate + ATP <=> L-Glutamyl-tRNA(Glu) + Diphosphate + AMP (R05578, EC 6.1.1.17). Catalysed by glutamyl-tRNA synthetase: gltX (ACS8MR_14525).
(2) L-Glutamyl-tRNA(Glu) => (S)-4-Amino-5-oxopentanoate. L-Glutamyl-tRNA(Glu) + NADPH + H+ <=> (S)-4-Amino-5-oxopentanoate + tRNA(Glu) + NADP+ (R04109, EC 1.2.1.70). Catalysed by glutamyl-tRNA reductase: hemA (ACS8MR_13095).
(3) (S)-4-Amino-5-oxopentanoate => 5-Aminolevulinate. Reaction R02272.
(4) 5-Aminolevulinate => Porphobilinogen. 2 5-Aminolevulinate <=> Porphobilinogen + 2 H2O (R00036, EC 4.2.1.24). Catalysed by porphobilinogen synthase: hemB (ACS8MR_17435).
(5) Porphobilinogen => Hydroxymethylbilane. 4 Porphobilinogen + H2O <=> Hydroxymethylbilane + 4 Ammonia (R00084, EC 2.5.1.61). Catalysed by hydroxymethylbilane synthase: hemC (ACS8MR_00870).
(6) Hydroxymethylbilane => Uroporphyrinogen III. Reaction R03165.
(7) Uroporphyrinogen III => Coproporphyrinogen III. Uroporphyrinogen III <=> Coproporphyrinogen III + 4 CO2 (R03197, EC 4.1.1.37). Catalysed by uroporphyrinogen decarboxylase: hemE (ACS8MR_00600).
(8) Coproporphyrinogen III => Protoporphyrinogen IX. Reaction R03220 or R06895.
(9) Protoporphyrinogen IX => Protoporphyrin. Reaction R03222 or R09489 or R12605.
(10) Protoporphyrin => Heme. Reaction R00310.

Further reactions:
* Cob(II)yrinate a,c diamide => Adenosyl cobyrinate a,c diamide. 2 ATP + 2 Cob(II)yrinate a,c diamide + [Reduced NADPH---hemoprotein reductase] <=> 2 Triphosphate + 2 Adenosyl cobyrinate a,c diamide + [Oxidized NADPH---hemoprotein reductase] (R12184, EC 2.5.1.17). Catalysed by cob(I)alamin adenosyltransferase: cobO (ACS8MR_13450).
* Cob(I)yrinate a,c diamide => Adenosyl cobyrinate a,c diamide. Cob(I)yrinate a,c diamide + ATP <=> Adenosyl cobyrinate a,c diamide + Triphosphate (R05220, EC 2.5.1.17). Catalysed by cob(I)alamin adenosyltransferase: cobO.
* Uroporphyrinogen I => Coproporphyrinogen I. Uroporphyrinogen I <=> Coproporphyrinogen I + 4 CO2 (R04972, EC 4.1.1.37). Catalysed by uroporphyrinogen decarboxylase: hemE.
* Cob(I)alamin => Cobamide coenzyme. ATP + Cob(I)alamin <=> Triphosphate + Cobamide coenzyme (R01492, EC 2.5.1.17). Catalysed by cob(I)alamin adenosyltransferase: cobO.
* Cobinamide => Adenosyl cobinamide. ATP + Cobinamide <=> Triphosphate + Adenosyl cobinamide (R07268, EC 2.5.1.17). Catalysed by cob(I)alamin adenosyltransferase: cobO.
